One subsystem of EMBL GEMs Bacillus solani FJAT 18043, a genome-scale metabolic model of Bacillus solani FJAT 18043: 10 reactions and 13 genes.
The model file names no subsystems; reactions are grouped by the subsystem or pathway that their identifiers have in BiGG, VMH, KEGG or MetaCyc, so a group may be only a fragment of its pathway.

1. Alanine glyoxylate aminotransferase  irreversible, EC 2.6.1.44
   L-Alanine + Glyoxylate <-> Glycine + Pyruvate  (cytosol)
   Genes: WP_053478934.1

2. Glycine hydroxymethyltransferase, reversible, EC 2.1.2.1
   L-Serine + 5,6,7,8-Tetrahydrofolate <-> Glycine + H2O + 5,10-Methylenetetrahydrofolate  (cytosol)
   Genes: WP_053478533.1 or WP_056686786.1

3. Glycine C-acetyltransferase, EC 2.3.1.37
   Acetyl-CoA + Glycine <-> L-2-Amino-3-oxobutanoate + CoA  (cytosol)
   Genes: WP_056684491.1

4. Glycerate kinase, EC 2.7.1.31
   ATP + (R)-Glycerate -> D-Glycerate 2-phosphate + ADP + H+  (cytosol)
   Genes: WP_056684676.1

5. Phosphoglycerate dehydrogenase, EC 1.1.1.95
   3-Phospho-D-glycerate + NAD+ -> 3-Phosphohydroxypyruvate + H+ + NADH  (cytosol)
   Genes: WP_056685450.1

6. Phosphoserine transaminase, EC 2.6.1.52
   3-Phosphohydroxypyruvate + L-Glutamate -> 2-Oxoglutarate + O-Phospho-L-serine  (cytosol)
   Genes: WP_053475161.1 or WP_056684792.1

7. Phosphoserine phosphatase (L-serine), EC 3.1.3.3
   H2O + O-Phospho-L-serine -> Phosphate + L-Serine  (cytosol)

8. L-serine deaminase, EC 4.3.1.19
   L-Serine -> Ammonium + Pyruvate  (cytosol)
   Genes: WP_056686303.1 or (WP_056684454.1 and WP_056684457.1)

9. Sarcosine oxidase, EC 1.5.3.1
   H2O + O2 + Sarcosine -> Formaldehyde + Glycine + Hydrogen peroxide  (cytosol)
   Genes: WP_053474606.1

10. D-serine deaminase, EC 4.3.1.18
   D-Serine -> Ammonium + Pyruvate  (cytosol)
   Genes: WP_053477914.1

Subsystem: Glycine and Serine Metabolism